Organism: Elachura formosa. Proteins placed by automatic annotation (unreviewed entries).

Member: [heparan sulfate]-glucosamine N-sulfotransferase (EC 2.8.2.8). Genes: Ndst1 (ELAFOR_R01879, A0A851UDV8)
  alpha-D-glucosaminyl-[heparan sulfate](n) + 3'-phosphoadenylyl sulfate = N-sulfo-alpha-D-glucosaminyl-[heparan sulfate](n) + adenosine 3',5'-bisphosphate + 2 H(+) [RHEA:21980]
Member: protein xylosyltransferase (EC 2.4.2.26). Genes: Xylt2 (ELAFOR_R02286, A0A851UFF3), Xylt1 (ELAFOR_R08540, A0A851URC5)
  L-seryl-[protein] + UDP-alpha-D-xylose = 3-O-(beta-D-xylosyl)-L-seryl-[protein] + UDP + H(+) [RHEA:50192]
Other members. Genes: Ndst2 (ELAFOR_R00141, A0A851TSV3), Ndst4 (ELAFOR_R00737, A0A851UE41)

Pathway: heparan sulfate biosynthesis (glycan metabolism) in Elachura formosa.
